Pathway: O-Antigen repeat unit biosynthesis - Dickeya lacustris
KEGG pathway dlc00542
Organism: Dickeya lacustris (Prokaryotes > Bacteria > Enterobacteria > Dickeya)
Genes are placed on KEGG's reference pathway by orthology. The organism may not use every step.
Class: Metabolism > Glycan biosynthesis and metabolism

O-antigen is a repetitive glycan polymer synthesized as the most variable part in the lipopolysaccharide (LPS) biosynthesis (map00541). Structural diversity of O-antigen repeat units results from genetic diversity as summarized here for completely sequenced Escherichia coli genomes, many of which are for pathogenic strains.

Genes:
* wecA (O1Q98_12820): UDP-N-acetylglucosamine--undecaprenyl-phosphate N-acetylglucosaminephosphotransferase [K02851; EC 2.7.8.33, 2.7.8.35]
